Organism: Marinobacterium halophilum. Proteins placed by automatic annotation (unreviewed entries).

Sub-pathway: L-glutamate from L-proline
Step 2 of 2: L-glutamate gamma-semialdehyde dehydrogenase (EC 1.2.1.88); proline dehydrogenase (EC 1.5.5.2). Genes: CLV44_10963 (A0A2P8EXE3)
  L-glutamate 5-semialdehyde + NAD(+) + H2O = L-glutamate + NADH + 2 H(+) [RHEA:30235]
  L-proline + a quinone = (S)-1-pyrroline-5-carboxylate + a quinol + H(+) [RHEA:23784]

Pathway: L-proline degradation into L-glutamate (amino-acid degradation) in Marinobacterium halophilum.
